Gluconeogenesis in Waltera intestinalis

Class: Carbohydrate biosynthesis. Proteins placed by automatic annotation (unreviewed entries).

Member: fructose-bisphosphatase (EC 3.1.3.11). Genes: fbp (FYJ59_02515, A0A6L5YFT9)
  beta-D-fructose 1,6-bisphosphate + H2O = beta-D-fructose 6-phosphate + phosphate [RHEA:11064]
Member: glucose-6-phosphate isomerase (EC 5.3.1.9). Genes: pgi (FYJ59_07400, A0A6L5YK65)
  alpha-D-glucose 6-phosphate = beta-D-fructose 6-phosphate [RHEA:11816]
Member: triose-phosphate isomerase (EC 5.3.1.1). Genes: tpiA (FYJ59_02050, A0A6L5YFI1)
  D-glyceraldehyde 3-phosphate = dihydroxyacetone phosphate [RHEA:18585]
Member: phosphoenolpyruvate carboxykinase (ATP) (EC 4.1.1.49). Genes: pckA (FYJ59_12095, A0A6L5YL33)
  oxaloacetate + ATP = phosphoenolpyruvate + ADP + CO2 [RHEA:18617]
Member: L-serine ammonia-lyase (EC 4.3.1.17). Genes: sdaAB (FYJ59_05760, A0A6L5YHP1)
  L-serine = pyruvate + NH4(+) [RHEA:19169]
